L-asparagine biosynthesis in Lacrimispora xylanisolvens

Class: Amino-acid biosynthesis. Proteins placed by automatic annotation (unreviewed entries).

Sub-pathway: L-asparagine from L-aspartate (ammonia route)
Step 1 of 1: aspartate--ammonia ligase (EC 6.3.1.1). Genes: asnA (BXY41_10852, A0A2S6HQD4)
  L-aspartate + NH4(+) + ATP = L-asparagine + AMP + diphosphate + H(+) [RHEA:11372]
